Adenosylcobalamin biosynthesis in Allosphingosinicella indica

Class: Cofactor biosynthesis. Proteins placed by automatic annotation (unreviewed entries).

Sub-pathway: adenosylcobalamin from cob(II)yrinate a,c-diamide
Step 2 of 7: corrinoid adenosyltransferase (EC 2.5.1.17). Genes: SAMN06295910_1250 (A0A1X7G6A2)
  2 cob(II)yrinate a,c diamide + reduced [electron-transfer flavoprotein] + 2 ATP = 2 adenosylcob(III)yrinate a,c-diamide + 2 triphosphate + oxidized [electron-transfer flavoprotein] + 3 H(+) [RHEA:11528]
  2 cob(II)alamin + reduced [electron-transfer flavoprotein] + 2 ATP = 2 adenosylcob(III)alamin + 2 triphosphate + oxidized [electron-transfer flavoprotein] + 3 H(+) [RHEA:28671]
